pAo (panAsp-GEM): Glucose conversion
Organism: Aspergillus oryzae
3 reactions and 3 genes.

1. Spontaneous conversion (r1)
   D-glucose <=> 0.66667 beta-D-glucose + 0.33333 alpha-D-glucose  (extracellular)

2. Spontaneous conversion (r2)
   D-glucose <=> 0.66667 beta-D-glucose + 0.33333 alpha-D-glucose  (cytoplasm)

3. Aldose 1-epimerase (r3), EC 5.1.3.3
   alpha-D-glucose <=> beta-D-glucose  (cytoplasm)
   Genes: cluster_12701 or cluster_12830 or cluster_8035